# Benzoate degradation - Jeotgalibaca porci
KEGG pathway jpo00362
Organism: Jeotgalibaca porci (Prokaryotes > Bacteria > Bacilli > Jeotgalibaca)
Derived from the reference map by orthology, which does not show that the pathway is active here.
Class: Metabolism > Xenobiotics biodegradation and metabolism

[Reactions]
* Catechol => 2-Hydroxymuconate semialdehyde. Catechol + Oxygen <=> 2-Hydroxymuconate semialdehyde (R00816, EC 1.13.11.2). Catalysed by catechol 2,3-dioxygenase: G7058_00990.
* 2-Hydroxymuconate semialdehyde => 2-Hydroxy-2,4-pentadienoate. 2-Hydroxy-2,4-pentadienoate + Formate <=> 2-Hydroxymuconate semialdehyde + H2O (R02604, EC 3.7.1.9). Catalysed by 2-hydroxymuconate-semialdehyde hydrolase: G7058_08100.
* Glutaryl-CoA => Crotonoyl-CoA. Glutaryl-CoA + Electron-transferring flavoprotein <=> Crotonoyl-CoA + Reduced electron-transferring flavoprotein + CO2 (R02488, EC 1.3.8.6). Catalysed by glutaryl-CoA dehydrogenase: G7058_07155, G7058_07190.
* (S)-3-Hydroxybutanoyl-CoA => Acetoacetyl-CoA. (S)-3-Hydroxybutanoyl-CoA + NADP+ <=> Acetoacetyl-CoA + NADPH + H+ (R01976, EC 1.1.1.157). Catalysed by 3-hydroxybutyryl-CoA dehydrogenase: G7058_07160.
* Acetoacetyl-CoA => Acetyl-CoA. 2 Acetyl-CoA <=> CoA + Acetoacetyl-CoA (R00238, EC 2.3.1.9). Catalysed by acetyl-CoA C-acetyltransferase: G7058_06425, G7058_07180, G7058_07650.
* Glutaconyl-1-CoA => Crotonoyl-CoA. Glutaconyl-1-CoA <=> Crotonoyl-CoA + CO2 (R03028, EC 1.3.8.6, 7.2.4.5). Catalysed by carboxybiotin decarboxylase: G7058_02250, G7058_04020; glutaconyl-CoA/methylmalonyl-CoA decarboxylase subunit gamma: G7058_02255, G7058_04025; glutaconyl-CoA/methylmalonyl-CoA decarboxylase subunit delta: G7058_04030.
* 3-Sulfocatechol => 2-Hydroxymuconate. 3-Sulfocatechol + Oxygen + H2O <=> 2-Hydroxymuconate + Sulfite (R07795, EC 1.13.11.2). Catalysed by catechol 2,3-dioxygenase: G7058_00990.
